Organism: Haloarcula pellucida. Proteins placed by automatic annotation (unreviewed entries).

Sub-pathway: thiamine phosphate from 4-amino-2-methyl-5-diphosphomethylpyrimidine and 4-methyl-5-(2-phosphoethyl)-thiazole
Step 1 of 1: thiamine phosphate synthase (EC 2.5.1.3). Genes: thiE (GCM10009030_30870, A0A830GN16)
  2-[(2R,5Z)-2-carboxy-4-methylthiazol-5(2H)-ylidene]ethyl phosphate + 4-amino-2-methyl-5-(diphosphooxymethyl)pyrimidine + 2 H(+) = thiamine phosphate + CO2 + diphosphate [RHEA:47844]
  2-(2-carboxy-4-methylthiazol-5-yl)ethyl phosphate + 4-amino-2-methyl-5-(diphosphooxymethyl)pyrimidine + 2 H(+) = thiamine phosphate + CO2 + diphosphate [RHEA:47848]
  4-methyl-5-(2-phosphooxyethyl)-thiazole + 4-amino-2-methyl-5-(diphosphooxymethyl)pyrimidine + H(+) = thiamine phosphate + diphosphate [RHEA:22328]

Sub-pathway: thiamine diphosphate from thiamine phosphate
Step 1 of 1: thiamine-phosphate kinase (EC 2.7.4.16). Genes: thiL (GCM10009030_14940, A0A830GLE5)
  thiamine phosphate + ATP = thiamine diphosphate + ADP [RHEA:15913]

Not placed at a step:
Member: tRNA uracil 4-sulfurtransferase (EC 2.8.1.4). Genes: thiI (GCM10009030_06000, A0A830GHQ3)
  [ThiI sulfur-carrier protein]-S-sulfanyl-L-cysteine + a uridine in tRNA + 2 reduced [2Fe-2S]-[ferredoxin] + ATP + H(+) = [ThiI sulfur-carrier protein]-L-cysteine + a 4-thiouridine in tRNA + 2 oxidized [2Fe-2S]-[ferredoxin] + AMP + diphosphate [RHEA:24176]
  [ThiS sulfur-carrier protein]-C-terminal Gly-Gly-AMP + S-sulfanyl-L-cysteinyl-[cysteine desulfurase] + AH2 = [ThiS sulfur-carrier protein]-C-terminal-Gly-aminoethanethioate + L-cysteinyl-[cysteine desulfurase] + A + AMP + 2 H(+) [RHEA:43340]
Member: phosphomethylpyrimidine synthase (EC 4.1.99.17). Genes: thiC (GCM10009030_05720, A0A830GHR4)
  5-amino-1-(5-phospho-beta-D-ribosyl)imidazole + S-adenosyl-L-methionine = 4-amino-2-methyl-5-(phosphooxymethyl)pyrimidine + CO + 5'-deoxyadenosine + formate + L-methionine + 3 H(+) [RHEA:24840]
Member: sulfide-dependent adenosine diphosphate thiazole synthase (EC 2.4.2.59). Genes: thi4 (GCM10009030_00350, A0A830GFB0)
  hydrogen sulfide + glycine + NAD(+) = ADP-5-ethyl-4-methylthiazole-2-carboxylate + nicotinamide + 3 H2O + H(+) [RHEA:55704]

Pathway: thiamine diphosphate biosynthesis (cofactor biosynthesis) in Haloarcula pellucida.
